A KEGG organism pathway
Organism: Methanococcus aeolicus (Prokaryotes > Archaea > Methanobacteriota > Methanococcus)
Derived from the reference map by orthology, which does not show that the pathway is active here.
Only part of this genome's gene assignments is listed here.

Reaction sequence 1:
1. L-Arginine => Agmatine. L-Arginine <=> Agmatine + CO2 (R00566, EC 4.1.1.19). Catalysed by arginine decarboxylase: Maeo_0604.
2. Agmatine => Putrescine. Agmatine + H2O <=> Putrescine + Urea (R01157, EC 3.5.3.11). Catalysed by agmatinase: Maeo_1446.
3. New starting compound: S-Adenosyl-L-methionine => S-Adenosylmethioninamine. S-Adenosyl-L-methionine + H+ <=> S-Adenosylmethioninamine + CO2 (R00178, EC 4.1.1.50). Catalysed by S-adenosylmethionine decarboxylase: Maeo_0603.
4. S-Adenosylmethioninamine + Putrescine => Spermidine. S-Adenosylmethioninamine + Putrescine <=> 5'-Methylthioadenosine + Spermidine (R01920, EC 2.5.1.16). Catalysed by spermidine synthase: Maeo_0602.

Further reactions:
L-erythro-4-Hydroxyglutamate => (4R)-4-Hydroxy-2-oxoglutarate. L-erythro-4-Hydroxyglutamate + 2-Oxoglutarate <=> (4R)-4-Hydroxy-2-oxoglutarate + L-Glutamate (R05052, EC 2.6.1.1). Catalysed by aspartate aminotransferase: Maeo_1192.

Other genes on the map:
Maeo_0845: ornithine cyclodeaminase [K28013; EC 4.3.1.12]

Compounds on the reference map, across all species:
CO2; Peptide; Ammonia; S-Adenosyl-L-methionine; Pyruvate; L-Glutamate; Glyoxylate; L-Aspartate; L-Arginine; L-Glutamine; L-Ornithine; Urea; Fumarate; Putrescine; L-Proline; Carbamoyl phosphate; Agmatine; Sarcosine; p-Coumaroyl-CoA; Creatine; Spermidine; L-Citrulline; 4-Aminobutanoate; Feruloyl-CoA; 5-Aminopentanoate; 2,5-Dioxopentanoate; N-Carbamoylputrescine; N-Acetylornithine; L-Aspartate 4-semialdehyde; Nitric oxide; 4-Aminobutyraldehyde; Guanidinoacetate; N-Acetyl-L-glutamate; Spermine; D-Proline; Creatinine; Homocarnosine; 1,3-Diaminopropane; Urea-1-carboxylate; 4-Guanidinobutanoate; N-Carbamoylsarcosine; 5-Amino-2-oxopentanoic acid; S-Adenosylmethioninamine; Hydroxyproline; L-Glutamate 5-semialdehyde; N-Acetyl-L-glutamate 5-semialdehyde; Nopaline; 4-Oxoproline; Phosphocreatine; N-Methylhydantoin; 4-Guanidinobutanal; N-Acetylputrescine; 4-Acetamidobutanoate; 4-Guanidinobutanamide; Phosphoguanidinoacetate; L-Glutamyl 5-phosphate; N2-Succinyl-L-arginine; Norspermidine; N-(L-Arginino)succinate; N2-Succinyl-L-ornithine; cis-4-Hydroxy-D-proline; 1-Pyrroline-2-carboxylate; 5-Guanidino-2-oxopentanoate; (S)-1-Pyrroline-5-carboxylate; N-Acetyl-L-glutamate 5-phosphate; Octopine; L-1-Pyrroline-3-hydroxy-5-carboxylate; 1-Pyrroline-4-hydroxy-2-carboxylate; p-Coumaroylagmatine; N-Succinyl-L-glutamate; N-Succinyl-L-glutamate 5-semialdehyde; N(omega)-Hydroxyarginine; N4-Acetylaminobutanal; L-4-Hydroxyglutamate semialdehyde; Linatine; 2-Oxo-4-hydroxy-5-aminovalerate; Pyrrole-2-carboxylate; L-Arginine phosphate; (4R)-4-Hydroxy-2-oxoglutarate; L-erythro-4-Hydroxyglutamate; Feruloylputrescine; N-Acetyl-L-citrulline; gamma-L-Glutamylputrescine; gamma-Glutamyl-gamma-aminobutyraldehyde; 4-(L-gamma-Glutamylamino)butanoate; N-Succinyl-L-citrulline; Carboxyspermidine; Carboxynorspermidine; Feruloylagmatine; p-Coumaroylputrescine

Name of this pathway: Arginine and proline metabolism - Methanococcus aeolicus
KEGG pathway mae00330
Class: Metabolism > Amino acid metabolism

Modules complete in this genome:
Polyamine biosynthesis, arginine => agmatine => putrescine => spermidine (M00133)
